Caprolactam degradation in Nocardia exalbida NBRC 100660
Subsystem of 1206729.4 (emmamglass/ProbioticsAndWomensHealth), a genome-scale metabolic model of Nocardia exalbida NBRC 100660. It holds 6 reactions and 28 genes.
The model file names no subsystems; reactions are grouped by the subsystem or pathway that their identifiers have in BiGG, VMH, KEGG or MetaCyc, so a group may be only a fragment of its pathway.
Gene identifiers with a prefix, such as mfj:MFLOJ_28280, appear to be sequence matches in KEGG and can belong to other species.

- Cyclohexanone + NADPH + O2 + H+ → 2-Oxepanone + H2O + NADP in the cytosol. Cyclohexanone,Nadph:Oxygen Oxidoreductase (6-Hydroxylating 1,2-Lactonizing) (EC 1.14.13.22), encoded by mfj:MFLOJ_28280 or nno:NONO_c42820 or mjd:JDM601_0116 or mbb:BCG_1454c or aci:ACIAD2339.
- 2-Oxepanone + H2O → 6-Hydroxyhexanoate + H+ in the cytosol. epsilon-Caprolactone lactonohydrolase (EC 3.1.1.-, 3.1.1.17), encoded by nbr:O3I_035600 or plg:NCTC10937_03174 or slx:SLAV_32710 or toy:FO059_13995 or brc:BCCGELA001_30945 or salj:SMD11_0990 or gim:F1728_26430 or lmoi:VV02_08280 or hsw:Hsw_2878 or noz:DMB37_29945 or ncy:NOCYR_4197 or bpy:Bphyt_0635 or lmoi:VV02_16325.
- 2-Hydroxycyclohexan-1-one + NADPH + O2 + H+ → 1-Oxa-2-oxo-3-hydroxycycloheptane + H2O + NADP in the cytosol. rxn04472 (EC 1.14.13.22), encoded by mfj:MFLOJ_28280 or nno:NONO_c42820 or mjd:JDM601_0116 or mbb:BCG_1454c or aci:ACIAD2339.
- N-Cyclohexylformamide + H+ ⇌ Cyclohexyl isocyanide + H2O in the cytosol. N-cyclohexylformamide hydro-lyase (EC 4.2.1.103), encoded by suls:Sdiek1_0805 or phh:AFB00_20095 or nbr:O3I_032080 or lrz:BJI69_17595 or tgr:Tgr7_1680.
- Cyclohexane + NADH + O2 + H+ → Hexalin + H2O + NAD in the cytosol. rxn04754 (EC 1.14.15.-), encoded by nod:FOH10_03640 or nah:F5544_37060 or nno:NONO_c08910 or psim:KR76_00635.
- Cyclohexanone + NADH + H+ ⇌ Hexalin + NAD in the cytosol. cyclohexanol:NAD+ oxidoreductase (EC 1.1.1.245, 1.1.1.90), encoded by ag:BAC80215.

Genes: nbr:O3I_035600, plg:NCTC10937_03174, slx:SLAV_32710, toy:FO059_13995, brc:BCCGELA001_30945, salj:SMD11_0990, gim:F1728_26430, lmoi:VV02_08280, hsw:Hsw_2878, noz:DMB37_29945, ncy:NOCYR_4197, bpy:Bphyt_0635, lmoi:VV02_16325, mfj:MFLOJ_28280, nno:NONO_c42820, mjd:JDM601_0116, mbb:BCG_1454c, aci:ACIAD2339, suls:Sdiek1_0805, phh:AFB00_20095, nbr:O3I_032080, lrz:BJI69_17595, tgr:Tgr7_1680, nod:FOH10_03640, nah:F5544_37060, nno:NONO_c08910, psim:KR76_00635, ag:BAC80215